Dimethylallyl diphosphate biosynthesis in Taraxacum kok-saghyz

Class: Isoprenoid biosynthesis. Proteins placed by automatic annotation (unreviewed entries).

Other members. Genes: IDI2 (A0A096X6X7), IDI1 (A0A096X6X9), IPPI2 (A0A109QM20), IPPI1 (A0A120HV13)
